A KEGG organism pathway
Organism: Hymenobacter jejuensis (Prokaryotes > Bacteria > Bacteroidota > Hymenobacter)
The steps and any description are KEGG's general ones. This genome's genes are matched to them by orthology.

## Genes
FHG12_06680: undecaprenyl/decaprenyl-phosphate alpha-N-acetylglucosaminyl 1-phosphate transferase [K02851; EC 2.7.8.33, 2.7.8.35]

The pathway described above: O-Antigen repeat unit biosynthesis - Hymenobacter jejuensis
KEGG pathway hyj00542
Class: Metabolism > Glycan biosynthesis and metabolism

O-antigen is a repetitive glycan polymer synthesized as the most variable part in the lipopolysaccharide (LPS) biosynthesis (map00541). Structural diversity of O-antigen repeat units results from genetic diversity as summarized here for completely sequenced Escherichia coli genomes, many of which are for pathogenic strains.
